Organism: Lotus japonicus
Source: MapMan bin assignment (PLAZA 5.0)

Genes assigned to this bin (1):
- Lj5g0004004

MapMan bin: Solute transport > porins > outer membrane porin (OEP24)
Identifier: 24.4.4
Parent bin: Solute transport > porins
